Sms
Organism: Mus musculus (translated from human by orthology)
Identifier: P97355
Protein name: Spermine synthase

Regulation collected from pathway and interaction resources:
- Ar (Androgen receptor) activates Sms [SPIKE; PMID 17721441]
- Ar (Androgen receptor) induces transcription of Sms [DoRothEA-A, DoRothEA-reviews, HTRIdb, TFactS, DoRothEA confidence A; PMID 15048993, 20610535]
- Nr1i2 (Nuclear receptor subfamily 1 group I member 2) induces transcription of Sms [HTRI, HTRIdb, DoRothEA confidence D; PMID 19129222]
- Binding partners, no direction known: Ezh2 [HPRD, SPIKE; PMID 16169070]